Pathway: Pantothenate and CoA biosynthesis - Clostridium drakei
KEGG pathway cdrk00770
Organism: Clostridium drakei (Prokaryotes > Bacteria > Clostridia > Clostridium)
The steps and any description are KEGG's general ones. This genome's genes are matched to them by orthology.
Class: Metabolism > Metabolism of cofactors and vitamins

## Coenzyme A biosynthesis, pantothenate => CoA (module M00120, complete in this genome)
1) Pantothenate => D-4'-Phosphopantothenate. ATP + Pantothenate <=> ADP + D-4'-Phosphopantothenate (R03018, EC 2.7.1.33). Catalysed by type III pantothenate kinase: B9W14_23880.
2) D-4'-Phosphopantothenate => (R)-4'-Phosphopantothenoyl-L-cysteine. CTP + D-4'-Phosphopantothenate + L-Cysteine <=> CMP + Diphosphate + (R)-4'-Phosphopantothenoyl-L-cysteine (R04231, EC 6.3.2.5). Catalysed by phosphopantothenoylcysteine decarboxylase / phosphopantothenate---cysteine ligase: B9W14_05335.
3) (R)-4'-Phosphopantothenoyl-L-cysteine => Pantetheine 4'-phosphate. (R)-4'-Phosphopantothenoyl-L-cysteine <=> Pantetheine 4'-phosphate + CO2 (R03269, EC 4.1.1.36). Catalysed by phosphopantothenoylcysteine decarboxylase / phosphopantothenate---cysteine ligase: B9W14_05335.
4) Pantetheine 4'-phosphate <=> Dephospho-CoA. ATP + Pantetheine 4'-phosphate <=> Diphosphate + Dephospho-CoA (R03035, EC 2.7.7.3). Catalysed by pantetheine-phosphate adenylyltransferase: B9W14_05425.
5) Dephospho-CoA => CoA. ATP + Dephospho-CoA <=> ADP + CoA (R00130, EC 2.7.1.24). Catalysed by dephospho-CoA kinase: B9W14_20460.

## Further reactions
- 2-Dehydropantoate <=> (R)-Pantoate. (R)-Pantoate + NADP+ <=> 2-Dehydropantoate + NADPH + H+ (R02472, EC 1.1.1.169). Catalysed by 2-dehydropantoate 2-reductase: B9W14_15420, B9W14_16385.
- L-Valine <=> 3-Methyl-2-oxobutanoic acid. L-Valine + 2-Oxoglutarate <=> 3-Methyl-2-oxobutanoic acid + L-Glutamate (R01214, EC 2.6.1.42). Catalysed by branched-chain amino acid aminotransferase: B9W14_00160, B9W14_03850.
- CoA + Apo-[acyl-carrier protein] => Acyl-carrier protein + Adenosine 3',5'-bisphosphate. CoA + Apo-[acyl-carrier protein] <=> Adenosine 3',5'-bisphosphate + Acyl-carrier protein (R01625, EC 2.7.8.7). Catalysed by holo-[acyl-carrier protein] synthase: B9W14_23135.
- Pyruvate => (S)-2-Acetolactate. (S)-2-Acetolactate + CO2 <=> 2 Pyruvate (R00226, EC 2.2.1.6). Catalysed by acetolactate synthase I/II/III large subunit: B9W14_09670, B9W14_10740; acetolactate synthase I/III small subunit: B9W14_10745.
- (S)-2-Acetolactate => (R)-2,3-Dihydroxy-3-methylbutanoate. (R)-2,3-Dihydroxy-3-methylbutanoate + NADP+ <=> (S)-2-Acetolactate + NADPH + H+ (R04439, EC 1.1.1.86). Catalysed by ketol-acid reductoisomerase: B9W14_10715, B9W14_09665.
- (R)-2,3-Dihydroxy-3-methylbutanoate => 3-Methyl-2-oxobutanoic acid. (R)-2,3-Dihydroxy-3-methylbutanoate <=> 3-Methyl-2-oxobutanoic acid + H2O (R04441, EC 4.2.1.9). Catalysed by dihydroxy-acid dehydratase: B9W14_17620.
- 5,6-Dihydrouracil <=> Uracil. 5,6-Dihydrouracil + NAD+ <=> Uracil + NADH + H+ (R00977, EC 1.3.1.1). Catalysed by dihydropyrimidine dehydrogenase (NAD+) subunit PreA: B9W14_07395.
- 5,6-Dihydrouracil => 3-Ureidopropionate. 5,6-Dihydrouracil + H2O <=> 3-Ureidopropionate (R02269, EC 3.5.2.2). Catalysed by dihydropyrimidinase: B9W14_17330.
- Pantetheine => Pantetheine 4'-phosphate. ATP + Pantetheine <=> ADP + Pantetheine 4'-phosphate (R02971, EC 2.7.1.33). Catalysed by type III pantothenate kinase: B9W14_23880.
- N-((R)-Pantothenoyl)-L-cysteine => (R)-4'-Phosphopantothenoyl-L-cysteine. ATP + N-((R)-Pantothenoyl)-L-cysteine <=> ADP + (R)-4'-Phosphopantothenoyl-L-cysteine (R04391, EC 2.7.1.33). Catalysed by type III pantothenate kinase: B9W14_23880.

## Modules complete in this genome
- Valine/isoleucine biosynthesis, pyruvate => valine / 2-oxobutanoate => isoleucine (M00019)
- Coenzyme A biosynthesis, pantothenate => CoA (M00120)
